# Biotin metabolism - Eptesicus fuscus (big brown bat)
KEGG pathway efus00780
Organism: Eptesicus fuscus (big brown bat) (Eukaryotes > Animals > Mammals > Chiroptera)
The steps and any description are KEGG's general ones. This genome's genes are matched to them by orthology.
Class: Metabolism > Metabolism of cofactors and vitamins

[Reactions]
* Malonyl-[acp] methyl ester => 3-Ketoglutaryl-[acp] methyl ester. Malonyl-[acp] methyl ester + Malonyl-[acyl-carrier protein] <=> 3-Ketoglutaryl-[acp] methyl ester + CO2 + Acyl-carrier protein (R10115, EC 2.3.1.179). Catalysed by 3-oxoacyl-[acyl-carrier-protein] synthase II: OXSM (103297027).
* Glutaryl-[acp] methyl ester => 3-Ketopimeloyl-[acp] methyl ester. Glutaryl-[acp] methyl ester + Malonyl-[acyl-carrier protein] <=> 3-Ketopimeloyl-[acp] methyl ester + CO2 + Acyl-carrier protein (R10119, EC 2.3.1.179). Catalysed by 3-oxoacyl-[acyl-carrier-protein] synthase II: OXSM.
* Biotin => Biotinyl-5'-AMP. ATP + Biotin <=> Diphosphate + Biotinyl-5'-AMP (R01074, EC 6.3.4.10, 6.3.4.11, 6.3.4.15, 6.3.4.9). Catalysed by biotin---protein ligase: HLCS (103289910).
* Biotinyl-5'-AMP => Holo-[carboxylase]. Biotinyl-5'-AMP + Apo-[carboxylase] <=> AMP + Holo-[carboxylase] (R05145, EC 6.3.4.10, 6.3.4.11, 6.3.4.15, 6.3.4.9). Catalysed by biotin---protein ligase: HLCS.
* Biocytin => L-Lysine + Biotin. Biocytin + H2O <=> Biotin + L-Lysine (R01077, EC 3.5.1.12). Catalysed by biotinidase: BTD (103299853).
